Carbapenem biosynthesis - Dolichospermum compactum
KEGG pathway dcm00332
Organism: Dolichospermum compactum (Prokaryotes > Bacteria > Cyanobacteriota > Dolichospermum)
Genes are placed on KEGG's reference pathway by orthology. The organism may not use every step.
Only part of this genome's gene assignments is listed here.
Class: Metabolism > Biosynthesis of other secondary metabolites

## Reactions
  L-Glutamate => L-Glutamyl 5-phosphate. ATP + L-Glutamate <=> ADP + L-Glutamyl 5-phosphate (R00239, EC 2.7.2.11). Catalysed by glutamate 5-kinase: NIES806_07690.
  L-Glutamyl 5-phosphate => L-Glutamate 5-semialdehyde. L-Glutamate 5-semialdehyde + Orthophosphate + NADP+ <=> L-Glutamyl 5-phosphate + NADPH + H+ (R03313, EC 1.2.1.41). Catalysed by glutamate-5-semialdehyde dehydrogenase: NIES806_31600, NIES806_35640.
